Pathway: Naphthalene degradation - Escherichia ruysiae
KEGG pathway eruy00626
Organism: Escherichia ruysiae (Prokaryotes > Bacteria > Enterobacteria > Escherichia)
Projected from a reference pathway through KEGG orthologs, so not all of it need apply to this organism.
Class: Metabolism > Xenobiotics biodegradation and metabolism

Reactions
- 1-Hydroxymethylnaphthalene => 1-Naphthaldehyde. 1-Hydroxymethylnaphthalene + NAD+ <=> 1-Naphthaldehyde + NADH + H+ (R06917, EC 1.1.1.1). Catalysed by S-(hydroxymethyl)glutathione dehydrogenase / alcohol dehydrogenase: frmA (OSH18_07660); acetaldehyde dehydrogenase / alcohol dehydrogenase: adhE (OSH18_01500); alcohol dehydrogenase, propanol-preferring: adhP (OSH18_02375); alcohol dehydrogenase: yiaY (OSH18_13785).
- (2-Naphthyl)methanol => 2-Naphthaldehyde. (2-Naphthyl)methanol + NAD+ <=> 2-Naphthaldehyde + NADH + H+ (R06927, EC 1.1.1.1). Catalysed by S-(hydroxymethyl)glutathione dehydrogenase / alcohol dehydrogenase: frmA; acetaldehyde dehydrogenase / alcohol dehydrogenase: adhE; alcohol dehydrogenase, propanol-preferring: adhP; alcohol dehydrogenase: yiaY.
